Organism: Brassica napus
Source: MapMan bin assignment (PLAZA 5.0)

Genes assigned to this bin (6):
C09p61890, A10p23630, C03p08020, C02p07600, A02p02960, A03p07040

MapMan bin: Protein biosynthesis > organelle machinery > mitochondrial ribosome > large ribosomal subunit proteome > component mtRPL27
Identifier: 17.7.1.1.24
Parent bin: Protein biosynthesis > organelle machinery > mitochondrial ribosome > large ribosomal subunit proteome
